# Coenzyme metabolism > iron-sulfur cluster assembly machinery > plastid-to-cytosol iron-sulfur cluster transfer

Organism: Glycine max
Source: MapMan bin assignment (PLAZA 5.0)

Coenzyme metabolism > iron-sulfur cluster assembly machinery > plastid-to-cytosol iron-sulfur cluster transfer > transfer factor (NEET) (2):
LOC100306446, LOC100783951

Identifier: 7.11.4
Parent bin: Coenzyme metabolism > iron-sulfur cluster assembly machinery
Child terms with annotated genes: Coenzyme metabolism > iron-sulfur cluster assembly machinery > plastid-to-cytosol iron-sulfur cluster transfer > transfer factor (NEET) (2)
